# Protein biosynthesis > aminoacyl-tRNA synthetase activities > asparagine-tRNA ligase

Organism: Olea europaea
Source: MapMan bin assignment (PLAZA 5.0)

Genes assigned to this bin (6):
Oeu040201.1, Oeu057846.1, Oeu003637.1, Oeu002335.1, Oeu000333.1, Oeu021466.2

Identifier: 17.2.3
Parent bin: Protein biosynthesis > aminoacyl-tRNA synthetase activities
